A KEGG organism pathway
Organism: Flavobacterium pectinovorum (Prokaryotes > Bacteria > Bacteroidota > Flavobacterium)
The steps and any description are KEGG's general ones. This genome's genes are matched to them by orthology.

## Reaction sequence 1
Step 1: 5-Phospho-alpha-D-ribose 1-diphosphate <=> 1-(5-Phospho-D-ribosyl)-ATP. 1-(5-Phospho-D-ribosyl)-ATP + Diphosphate <=> ATP + 5-Phospho-alpha-D-ribose 1-diphosphate (R01071, EC 2.4.2.17). Catalysed by ATP phosphoribosyltransferase: hisG (Q1W71_04580).
Step 2: 1-(5-Phospho-D-ribosyl)-ATP => Phosphoribosyl-AMP. 1-(5-Phospho-D-ribosyl)-ATP + H2O <=> Phosphoribosyl-AMP + Diphosphate (R04035, EC 3.6.1.31). Catalysed by phosphoribosyl-AMP cyclohydrolase / phosphoribosyl-ATP pyrophosphohydrolase: hisIE (Q1W71_04620).
Step 3: Phosphoribosyl-AMP => 5-(5-Phospho-D-ribosylaminoformimino)-1-(5-phosphoribosyl)-imidazole-4-carboxamide. Phosphoribosyl-AMP + H2O <=> 5-(5-Phospho-D-ribosylaminoformimino)-1-(5-phosphoribosyl)-imidazole-4-carboxamide (R04037, EC 3.5.4.19). Catalysed by phosphoribosyl-AMP cyclohydrolase / phosphoribosyl-ATP pyrophosphohydrolase: hisIE.
Step 4: 5-(5-Phospho-D-ribosylaminoformimino)-1-(5-phosphoribosyl)-imidazole-4-carboxamide <=> N-(5'-Phospho-D-1'-ribulosylformimino)-5-amino-1-(5''-phospho-D-ribosyl)-4-imidazolecarboxamide (R04640, EC 5.3.1.16). Catalysed by phosphoribosylformimino-5-aminoimidazole carboxamide ribotide isomerase: hisA (Q1W71_04605).
Step 5: N-(5'-Phospho-D-1'-ribulosylformimino)-5-amino-1-(5''-phospho-D-ribosyl)-4-imidazolecarboxamide => D-erythro-1-(Imidazol-4-yl)glycerol 3-phosphate. N-(5'-Phospho-D-1'-ribulosylformimino)-5-amino-1-(5''-phospho-D-ribosyl)-4-imidazolecarboxamide + L-Glutamine <=> D-erythro-1-(Imidazol-4-yl)glycerol 3-phosphate + 1-(5'-Phosphoribosyl)-5-amino-4-imidazolecarboxamide + L-Glutamate (R04558, EC 4.3.2.10). Catalysed by imidazole glycerol-phosphate synthase subunit HisF: hisF (Q1W71_04615); imidazole glycerol-phosphate synthase subunit HisH: hisH (Q1W71_04600).
Step 6: D-erythro-1-(Imidazol-4-yl)glycerol 3-phosphate => 3-(Imidazol-4-yl)-2-oxopropyl phosphate. D-erythro-1-(Imidazol-4-yl)glycerol 3-phosphate <=> 3-(Imidazol-4-yl)-2-oxopropyl phosphate + H2O (R03457, EC 4.2.1.19). Catalysed by imidazoleglycerol-phosphate dehydratase / histidinol-phosphatase: hisB (Q1W71_04595).
Step 7: 3-(Imidazol-4-yl)-2-oxopropyl phosphate <=> L-Histidinol phosphate. L-Histidinol phosphate + 2-Oxoglutarate <=> 3-(Imidazol-4-yl)-2-oxopropyl phosphate + L-Glutamate (R03243, EC 2.6.1.9). Catalysed by histidinol-phosphate aminotransferase: hisC (Q1W71_04590).
Step 8: L-Histidinol phosphate => L-Histidinol. L-Histidinol phosphate + H2O <=> L-Histidinol + Orthophosphate (R03013, EC 3.1.3.15). Catalysed by imidazoleglycerol-phosphate dehydratase / histidinol-phosphatase: hisB.
Step 9: L-Histidinol => L-Histidinal. L-Histidinol + NAD+ <=> L-Histidinal + NADH + H+ (R03012, EC 1.1.1.23). Catalysed by histidinol dehydrogenase: hisD (Q1W71_04585).
Step 10: L-Histidinal => L-Histidine. L-Histidinal + H2O + NAD+ <=> L-Histidine + NADH + H+ (R01163, EC 1.1.1.23). Catalysed by histidinol dehydrogenase: hisD.

## Reaction sequence 2 (genes listed for only part of it)
Step 1: L-Histidine => Urocanate. L-Histidine <=> Urocanate + Ammonia (R01168, EC 4.3.1.3). Catalysed by histidine ammonia-lyase: hutH (Q1W71_00935), Q1W71_17760.
Step 2: Urocanate => 4-Imidazolone-5-propanoate. 4-Imidazolone-5-propanoate <=> Urocanate + H2O (R02914, EC 4.2.1.49). Catalysed by urocanate hydratase: Q1W71_22240.
Step 3: 4-Imidazolone-5-propanoate => N-Formimino-L-glutamate. 4-Imidazolone-5-propanoate + H2O <=> N-Formimino-L-glutamate (R02288, EC 3.5.2.7). Catalysed by imidazolonepropionase: hutI (Q1W71_08845).
Step 4: N-Formimino-L-glutamate => N-Formyl-L-glutamate. Reaction R02286. No gene is listed for this step.
Step 5: N-Formyl-L-glutamate => L-Glutamate. Reaction R00525. No gene is listed for this step.
Alternative to steps 4-5: N-Formimino-L-glutamate => L-Glutamate. N-Formimino-L-glutamate + H2O <=> L-Glutamate + Formamide (R02285, EC 3.5.3.8). Catalysed by formiminoglutamase: Q1W71_08855.

## Further reactions
L-Histidine => Hercynine. L-Histidine + 3 S-Adenosyl-L-methionine + H+ <=> Hercynine + 3 S-Adenosyl-L-homocysteine (R01169, EC 2.1.1.44). Catalysed by L-histidine Nalpha-methyltransferase: egtD (Q1W71_05560).
Imidazole-4-acetaldehyde => Imidazole-4-acetate. Imidazole-4-acetaldehyde + NAD+ + H2O <=> Imidazole-4-acetate + NADH + H+ (R04065, EC 1.2.1.3). Catalysed by aldehyde dehydrogenase (NAD+): Q1W71_09695, Q1W71_20420.

Name of this pathway: Histidine metabolism - Flavobacterium pectinovorum
KEGG pathway fpec00340
Class: Metabolism > Amino acid metabolism

## Modules complete in this genome
Histidine biosynthesis, PRPP => histidine (M00026)
Histidine degradation, histidine => N-formiminoglutamate => glutamate (M00045)
